One subsystem of EMBL GEMs Leucothrix mucor DSM 2157, a genome-scale metabolic model of Leucothrix mucor DSM 2157: 4 reactions and 5 genes.
The model file names no subsystems; reactions are grouped by the subsystem or pathway that their identifiers have in BiGG, VMH, KEGG or MetaCyc, so a group may be only a fragment of its pathway.

- L-2-Amino-3-oxobutanoate + CoA => Acetyl-CoA + Glycine in the cytosol. Glycine C acetyltransferase  irreversible (EC 2.3.1.37), encoded by WP_022951568.1.
- L-Homoserine + NAD+ <=> L-Aspartate 4-semialdehyde + H+ + NADH in the cytosol. HSDx (EC 1.1.1.3), encoded by WP_022951912.1.
- L-Allo-threonine => Acetaldehyde + Glycine in the cytosol. L-allo-Threonine Aldolase (EC 4.1.2.5), encoded by WP_022952061.1 or WP_026744573.1.
- L-Threonine => Acetaldehyde + Glycine in the cytosol. Threonine aldolase (EC 4.1.2.5), encoded by WP_022952061.1 or WP_022953214.1 or WP_026744573.1.

Genes: WP_022951568.1, WP_022951912.1, WP_022952061.1, WP_026744573.1, WP_022953214.1

Subsystem: Glycine, serine, alanine, and threonine metabolism